A KEGG organism pathway
Organism: Brevibacterium flavum (Prokaryotes > Bacteria > Actinomycetota > Corynebacterium)
Genes are placed on KEGG's reference pathway by orthology. The organism may not use every step.

## Reactions
- L-Methionine => S-Adenosyl-L-methionine. Orthophosphate + Diphosphate + S-Adenosyl-L-methionine <=> ATP + L-Methionine + H2O (R00177, EC 2.5.1.6). Catalysed by S-adenosylmethionine synthetase: C628_08740.
- cis-beta-D-Glucosyl-2-hydroxycinnamate => cis-2-Hydroxycinnamate. cis-beta-D-Glucosyl-2-hydroxycinnamate + H2O <=> cis-2-Hydroxycinnamate + D-Glucose (R04998, EC 3.2.1.21). Catalysed by beta-glucosidase: C628_01790.
- 3-Dehydroshikimate => 3,5-Dehydroshikimate. 3-Dehydroshikimate + NADP+ <=> 3,5-Dehydroshikimate + NADPH + H+ (R12885, EC 1.1.1.25). Catalysed by shikimate dehydrogenase: C628_06135.

This pathway is Biosynthesis of various plant secondary metabolites - Brevibacterium flavum.
KEGG pathway bfv00999
Class: Metabolism > Biosynthesis of other secondary metabolites
